L-phenylalanine biosynthesis in Neisseria elongata subsp. glycolytica ATCC 29315

Class: Amino-acid biosynthesis. Proteins placed by automatic annotation (unreviewed entries).

Sub-pathway: phenylpyruvate from prephenate
Step 1 of 1: prephenate dehydratase (EC 4.2.1.51); chorismate mutase (EC 5.4.99.5). Genes: NELON_07990 (A0A0B5CIK2)
  prephenate + H(+) = 3-phenylpyruvate + CO2 + H2O [RHEA:21648]
  chorismate = prephenate [RHEA:13897]
